Organism: Ureibacillus chungkukjangi. Proteins placed by automatic annotation (unreviewed entries).

Sub-pathway: L-valine from pyruvate
Step 1 of 4: acetolactate synthase (EC 2.2.1.6). Genes: BJ095_105158 (A0A318TWI0), BJ095_105159 (A0A318U607)
  2 pyruvate + H(+) = (2S)-2-acetolactate + CO2 [RHEA:25249]
Step 2 of 4: ketol-acid reductoisomerase (NADP(+)) (EC 1.1.1.86); ketol-acid reductoisomerase [NAD(P)(+)] (EC 1.1.1.383). Genes: ilvC (BJ095_105160, A0A318TU28)
  (2R)-2,3-dihydroxy-3-methylbutanoate + NADP(+) = (2S)-2-acetolactate + NADPH + H(+) [RHEA:22068]
  (2R,3R)-2,3-dihydroxy-3-methylpentanoate + NADP(+) = (S)-2-ethyl-2-hydroxy-3-oxobutanoate + NADPH + H(+) [RHEA:13493]
Step 3 of 4: dihydroxy-acid dehydratase (EC 4.2.1.9). Genes: ilvD (BJ095_105157, A0A318TU36)
  (2R)-2,3-dihydroxy-3-methylbutanoate = 3-methyl-2-oxobutanoate + H2O [RHEA:24809]
  (2R,3R)-2,3-dihydroxy-3-methylpentanoate = (S)-3-methyl-2-oxopentanoate + H2O [RHEA:27694]
Step 4 of 4: branched-chain-amino-acid transaminase (EC 2.6.1.42). Genes: BJ095_10540 (A0A318TTR5)
  L-isoleucine + 2-oxoglutarate = (S)-3-methyl-2-oxopentanoate + L-glutamate [RHEA:24801]
  L-valine + 2-oxoglutarate = 3-methyl-2-oxobutanoate + L-glutamate [RHEA:24813]
  L-leucine + 2-oxoglutarate = 4-methyl-2-oxopentanoate + L-glutamate [RHEA:18321]

Pathway: L-valine biosynthesis (amino-acid biosynthesis) in Ureibacillus chungkukjangi.
